# Vancomycin resistance - Flavivirga abyssicola
KEGG pathway fay01502
Organism: Flavivirga abyssicola (Prokaryotes > Bacteria > Bacteroidota > Flavivirga)
Projected from a reference pathway through KEGG orthologs, so not all of it need apply to this organism.
Class: Human Diseases > Drug resistance: antimicrobial

Genes
  Q4Q34_12795: M15 family metallopeptidase [K08641; EC 3.4.13.22]
  Q4Q34_11870: D-alanine--D-alanine ligase [K01921; EC 6.3.2.4]
  alr (Q4Q34_04860): alanine racemase [K01775; EC 5.1.1.1]
  murF (Q4Q34_11105): UDP-N-acetylmuramoyl-tripeptide--D-alanyl-D-alanine ligase [K01929; EC 6.3.2.10]
  mraY (Q4Q34_03035): phospho-N-acetylmuramoyl-pentapeptide-transferase [K01000; EC 2.7.8.13]
  murG (Q4Q34_03020): undecaprenyldiphospho-muramoylpentapeptide beta-N-acetylglucosaminyltransferase [K02563; EC 2.4.1.227]
